Monoterpenoid biosynthesis in Geobacter sp. (strain M21)
Subsystem of Path2Models BMID000000141169, a genome-scale metabolic model of Geobacter sp. (strain M21). It holds 2 reactions.
The model assigns no subsystems; reactions are grouped by the KEGG pathway of their KEGG reaction, so a group may be only a fragment of its pathway. Arrows are two-way because the pipeline did not curate directions.

- Geranyl diphosphate + H2O ⇌ diphosphate(3-) + (S)-linalool in the intracellular. geranyl-diphosphate diphosphate-lyase [(3S)-linalool-forming] (EC 4.2.3.-, 4.2.3.25), no gene assigned. KEGG R07631.
- Geranyl diphosphate + H2O ⇌ diphosphate(3-) + (R)-linalool in the intracellular. geranyl-diphosphate diphosphate-lyase [(3R)-linalool-forming] (EC 4.2.3.26), no gene assigned. KEGG R07632.